# L-glutamate metabolism II (SMP0532173)

Organism: Kingella oralis ATCC 51147
Category: Metabolite Pathway / Metabolic
Propagated by homology from SMP0001900

## Proteins
Galactokinase; Uncharacterized protein; Coenzyme A biosynthesis bifunctional protein coaBC

## Genes in the diagram
galK, GCWU000324_01266, GCWU000324_03167, GCWU000324_00227, GCWU000324_00745, GCWU000324_00427, GCWU000324_02100

## Compounds and other labels in the diagram
3-Cyano-L-alanine; Acetyl-CoA; Adenosine diphosphate; Adenosine triphosphate; Ammonia; Ammonium; Coenzyme A; Hydrogen Ion; L-Glutamic acid; L-Glutamine; N-Acetyl-L-alanine; N-Acetyl-L-glutamic acid; NADP; NADPH; Ornithine; Oxoglutaric acid; Phosphate; Protein; Water; γ-Glutamyl-β-cyanoalanine